A KEGG organism pathway
Organism: Lysinibacillus capsici (Prokaryotes > Bacteria > Bacilli > Lysinibacillus)
The steps and any description are KEGG's general ones. This genome's genes are matched to them by orthology.

[Reaction sequence 1 (genes listed for only part of it)]
1. Palmitoyl-CoA => trans-Hexadec-2-enoyl-CoA. Palmitoyl-CoA + FAD <=> trans-Hexadec-2-enoyl-CoA + FADH2 (R01279, EC 1.3.8.7). Catalysed by acyl-CoA dehydrogenase: ICJ70_10990, ICJ70_22500.
2. trans-Hexadec-2-enoyl-CoA <=> (S)-3-Hydroxyhexadecanoyl-CoA. (S)-3-Hydroxyhexadecanoyl-CoA <=> trans-Hexadec-2-enoyl-CoA + H2O (R04738, EC 4.2.1.17). Catalysed by enoyl-CoA hydratase: ICJ70_07345.
3. (S)-3-Hydroxyhexadecanoyl-CoA <=> 3-Oxopalmitoyl-CoA. (S)-3-Hydroxyhexadecanoyl-CoA + NAD+ <=> 3-Oxopalmitoyl-CoA + NADH + H+ (R04737, EC 1.1.1.35). Catalysed by 3-hydroxyacyl-CoA dehydrogenase: ICJ70_05660.
4. 3-Oxopalmitoyl-CoA <=> Tetradecanoyl-CoA + Acetyl-CoA. Tetradecanoyl-CoA + Acetyl-CoA <=> CoA + 3-Oxopalmitoyl-CoA (R03991, EC 2.3.1.16). Catalysed by acetyl-CoA acyltransferase: ICJ70_05665, ICJ70_17340.
5. Tetradecanoyl-CoA => trans-Tetradec-2-enoyl-CoA. Tetradecanoyl-CoA + FAD <=> trans-Tetradec-2-enoyl-CoA + FADH2 (R03990, EC 1.3.8.7). Catalysed by acyl-CoA dehydrogenase: ICJ70_10990, ICJ70_22500.
6. trans-Tetradec-2-enoyl-CoA <=> (S)-3-Hydroxytetradecanoyl-CoA. (S)-3-Hydroxytetradecanoyl-CoA <=> trans-Tetradec-2-enoyl-CoA + H2O (R04740, EC 4.2.1.17). Catalysed by enoyl-CoA hydratase: ICJ70_07345.
7. (S)-3-Hydroxytetradecanoyl-CoA <=> 3-Oxotetradecanoyl-CoA. (S)-3-Hydroxytetradecanoyl-CoA + NAD+ <=> 3-Oxotetradecanoyl-CoA + NADH (R04739, EC 1.1.1.35). Catalysed by 3-hydroxyacyl-CoA dehydrogenase: ICJ70_05660.
8. 3-Oxotetradecanoyl-CoA <=> Lauroyl-CoA + Acetyl-CoA. Lauroyl-CoA + Acetyl-CoA <=> CoA + 3-Oxotetradecanoyl-CoA (R03858, EC 2.3.1.16). Catalysed by acetyl-CoA acyltransferase: ICJ70_05665, ICJ70_17340.
9. Lauroyl-CoA => 2-trans-Dodecenoyl-CoA. Lauroyl-CoA + FAD <=> 2-trans-Dodecenoyl-CoA + FADH2 (R03857, EC 1.3.8.7). Catalysed by acyl-CoA dehydrogenase: ICJ70_10990, ICJ70_22500.
10. 2-trans-Dodecenoyl-CoA <=> (S)-3-Hydroxydodecanoyl-CoA. (S)-3-Hydroxydodecanoyl-CoA <=> 2-trans-Dodecenoyl-CoA + H2O (R04170, EC 4.2.1.17). Catalysed by enoyl-CoA hydratase: ICJ70_07345.
11. (S)-3-Hydroxydodecanoyl-CoA <=> 3-Oxododecanoyl-CoA. (S)-3-Hydroxydodecanoyl-CoA + NAD+ <=> 3-Oxododecanoyl-CoA + NADH + H+ (R04741, EC 1.1.1.35). Catalysed by 3-hydroxyacyl-CoA dehydrogenase: ICJ70_05660.
12. 3-Oxododecanoyl-CoA <=> Decanoyl-CoA + Acetyl-CoA. Decanoyl-CoA + Acetyl-CoA <=> CoA + 3-Oxododecanoyl-CoA (R04742, EC 2.3.1.16). Catalysed by acetyl-CoA acyltransferase: ICJ70_05665, ICJ70_17340.
13. Decanoyl-CoA => trans-Dec-2-enoyl-CoA. Decanoyl-CoA + FAD <=> trans-Dec-2-enoyl-CoA + FADH2 (R04754, EC 1.3.8.7). Catalysed by acyl-CoA dehydrogenase: ICJ70_10990, ICJ70_22500.
14. trans-Dec-2-enoyl-CoA <=> (S)-Hydroxydecanoyl-CoA. (S)-Hydroxydecanoyl-CoA <=> trans-Dec-2-enoyl-CoA + H2O (R04744, EC 4.2.1.17). Catalysed by enoyl-CoA hydratase: ICJ70_07345.
15. (S)-Hydroxydecanoyl-CoA <=> 3-Oxodecanoyl-CoA. (S)-Hydroxydecanoyl-CoA + NAD+ <=> 3-Oxodecanoyl-CoA + NADH + H+ (R04743, EC 1.1.1.35). Catalysed by 3-hydroxyacyl-CoA dehydrogenase: ICJ70_05660.
16. 3-Oxodecanoyl-CoA <=> Octanoyl-CoA + Acetyl-CoA. Octanoyl-CoA + Acetyl-CoA <=> CoA + 3-Oxodecanoyl-CoA (R03778, EC 2.3.1.16). Catalysed by acetyl-CoA acyltransferase: ICJ70_05665, ICJ70_17340.
17. Octanoyl-CoA => trans-Oct-2-enoyl-CoA. Octanoyl-CoA + FAD <=> trans-Oct-2-enoyl-CoA + FADH2 (R03777, EC 1.3.8.7). Catalysed by acyl-CoA dehydrogenase: ICJ70_10990, ICJ70_22500.
18. trans-Oct-2-enoyl-CoA <=> (S)-3-Hydroxyoctanoyl-CoA. (S)-3-Hydroxyoctanoyl-CoA <=> trans-Oct-2-enoyl-CoA + H2O (R04746, EC 4.2.1.17). Catalysed by enoyl-CoA hydratase: ICJ70_07345.
19. (S)-3-Hydroxyoctanoyl-CoA <=> 3-Oxooctanoyl-CoA. (S)-3-Hydroxyoctanoyl-CoA + NAD+ <=> 3-Oxooctanoyl-CoA + NADH + H+ (R04745, EC 1.1.1.35). Catalysed by 3-hydroxyacyl-CoA dehydrogenase: ICJ70_05660.
20. 3-Oxooctanoyl-CoA <=> Hexanoyl-CoA + Acetyl-CoA. Hexanoyl-CoA + Acetyl-CoA <=> CoA + 3-Oxooctanoyl-CoA (R04747, EC 2.3.1.16). Catalysed by acetyl-CoA acyltransferase: ICJ70_05665, ICJ70_17340.
21. Hexanoyl-CoA => trans-Hex-2-enoyl-CoA. Hexanoyl-CoA + FAD <=> trans-Hex-2-enoyl-CoA + FADH2 (R04751, EC 1.3.8.1, 1.3.8.7). Catalysed by butyryl-CoA dehydrogenase: ICJ70_21615; acyl-CoA dehydrogenase: ICJ70_10990, ICJ70_22500.
22. trans-Hex-2-enoyl-CoA <=> (S)-Hydroxyhexanoyl-CoA. Reaction R04749. No gene is listed for this step.
23. (S)-Hydroxyhexanoyl-CoA <=> 3-Oxohexanoyl-CoA. (S)-Hydroxyhexanoyl-CoA + NAD+ <=> 3-Oxohexanoyl-CoA + NADH + H+ (R04748, EC 1.1.1.35). Catalysed by 3-hydroxyacyl-CoA dehydrogenase: ICJ70_05660.
24. 3-Oxohexanoyl-CoA <=> Butanoyl-CoA + Acetyl-CoA. Acetyl-CoA + Butanoyl-CoA <=> CoA + 3-Oxohexanoyl-CoA (R01177, EC 2.3.1.16, 2.3.1.9). Catalysed by acetyl-CoA C-acetyltransferase: ICJ70_05210, ICJ70_18325, ICJ70_21630; acetyl-CoA acyltransferase: ICJ70_05665, ICJ70_17340.
25. Butanoyl-CoA => Crotonoyl-CoA. Butanoyl-CoA + FAD <=> FADH2 + Crotonoyl-CoA (R01175, EC 1.3.8.1, 1.3.8.7). Catalysed by butyryl-CoA dehydrogenase: ICJ70_21615; acyl-CoA dehydrogenase: ICJ70_10990, ICJ70_22500.
26. Crotonoyl-CoA <=> (S)-3-Hydroxybutanoyl-CoA. (S)-3-Hydroxybutanoyl-CoA <=> Crotonoyl-CoA + H2O (R03026, EC 4.2.1.17). Catalysed by enoyl-CoA hydratase: ICJ70_07345.
27. (S)-3-Hydroxybutanoyl-CoA <=> Acetoacetyl-CoA. (S)-3-Hydroxybutanoyl-CoA + NAD+ <=> Acetoacetyl-CoA + NADH + H+ (R01975, EC 1.1.1.35). Catalysed by 3-hydroxyacyl-CoA dehydrogenase: ICJ70_05660.
28. Acetoacetyl-CoA <=> Acetyl-CoA. 2 Acetyl-CoA <=> CoA + Acetoacetyl-CoA (R00238, EC 2.3.1.16, 2.3.1.9). Catalysed by acetyl-CoA C-acetyltransferase: ICJ70_05210, ICJ70_18325, ICJ70_21630; acetyl-CoA acyltransferase: ICJ70_05665, ICJ70_17340.

[Further reactions]
  Hexadecanoic acid <=> Palmitoyl-CoA. ATP + Hexadecanoic acid + CoA <=> AMP + Palmitoyl-CoA + Diphosphate (R01280, EC 6.2.1.3). Catalysed by long-chain-fatty-acid---CoA ligase: ICJ70_04090, ICJ70_04900, ICJ70_07335.
  Primary alcohol <=> Aldehyde. Primary alcohol + NAD+ <=> Aldehyde + NADH + H+ (R00623, EC 1.1.1.1). Catalysed by S-(hydroxymethyl)glutathione dehydrogenase / alcohol dehydrogenase: ICJ70_14155; alcohol dehydrogenase: ICJ70_06885.
  Aldehyde <=> Fatty acid. Aldehyde + NAD+ + H2O <=> Fatty acid + NADH + H+ (R00631, EC 1.2.1.3). Catalysed by aldehyde dehydrogenase (NAD+): ICJ70_03310, ICJ70_16290, ICJ70_20530.
  Fatty acid => alpha-Hydroxy fatty acid. [Reduced NADPH---hemoprotein reductase] + Fatty acid + Oxygen <=> alpha-Hydroxy fatty acid + [Oxidized NADPH---hemoprotein reductase] + H2O (R04121, EC 1.14.14.1). Catalysed by cytochrome P450 / NADPH-cytochrome P450 reductase: ICJ70_08665.

This pathway is Fatty acid degradation - Lysinibacillus capsici.
KEGG pathway lcap00071
Class: Metabolism > Lipid metabolism

[Modules complete in this genome]
  beta-Oxidation, acyl-CoA synthesis (M00086)
  beta-Oxidation (M00087)
